Organism: Pararhodospirillum oryzae. Proteins placed by automatic annotation (unreviewed entries).

Other members. Genes: acpP_1 (ROR02_15480, A0A512H7I5)

Pathway: KDO(2)-lipid A biosynthesis (glycolipid biosynthesis) in Pararhodospirillum oryzae.
